RNA processing > pre-mRNA splicing > U12-type-intron-specific minor spliceosome > U11/U12 small nuclear ribonucleoprotein particle (snRNP) > RNA chaperone (U11/U12-31K)
Vanilla planifolia, MapMan bin assignment (PLAZA 5.0)

Identifier: 16.2.4.2.3
Parent bin: RNA processing > pre-mRNA splicing > U12-type-intron-specific minor spliceosome > U11/U12 small nuclear ribonucleoprotein particle (snRNP)

Genes assigned to this bin (1):
- HPP92_007057
